Pathways in cancer - Felis catus (domestic cat) (part 1 of 2)
KEGG pathway fca05200
Organism: Felis catus (domestic cat) (Eukaryotes > Animals > Mammals > Carnivora)
The steps and any description are KEGG's general ones. This genome's genes are matched to them by orthology.
Class: Human Diseases > Cancer: overview

Interactions and regulation (reference wiring, genes placed by orthology)
* Key: -> activation, -| inhibition, => induced expression, =| repressed expression, --- binding, -+- dissociation, ..> indirect effect, -/- lost interaction, ... state change.
* Testosterone -> AR
* Dihydrotestosterone -> AR
* the complex of AR + HSP90AB1/HSP90AA1/HSP90B1 -> AR
* Progesterone/Flutamide/Estradiol-17beta -> AR
* Cholesterol --- SHH
* SHH -| PTCH1
* PTCH1 -| SMO
* SMO -> SUFU
* SUFU -/- GLI1/GLI2/GLI3
* GLI1/GLI2/GLI3 => BMP2/BMP4; GLI1; WNT1 group (WNT1, WNT2, WNT2B, WNT3, WNT3A, WNT4, WNT5B, WNT5A, WNT6, WNT7A, WNT7B, WNT8A, WNT8B, WNT9B, WNT9A, WNT10A, WNT10B, WNT11, WNT16); HHIP; PTCH1/PTCH2
* JAG1/JAG2 -> NOTCH1 group (NOTCH1, NOTCH2, NOTCH3, NOTCH4, 105260569 [NOTCH4])
* NOTCH1 group => ERBB2; HES1/HES5; HEY2/HEY1/HEYL; FLT4
* DLL4/DLL3/DLL1 -> NOTCH1 group
* Fumarate -| EGLN2/EGLN3/EGLN1
* EGLN2/EGLN3/EGLN1 -/- HIF1A/EPAS1
* HIF1A/EPAS1 => SLC2A1; VEGFA group (VEGFA, VEGFB, PGF, VEGFD, VEGFC); PDGFB; TGFB1/TGFB2/TGFB3; TGFA
* HIF1A/EPAS1 --- ARNT/ARNT2; EP300/CREBBP
* the complex of TCEB2/ELOB + ELOC/101098462 [ELOC] + VHL + CUL2 + RBX1 -/- HIF1A/EPAS1
* Acrolein -| KEAP1
* KEAP1 -| NFE2L2
* NFE2L2 => HMOX1; NQO1; MGST2 group (MGST2, GSTO1, MGST1, GSTO2, MGST3, GSTM3, GSTA4, GSTT4, GSTP1, 101096317 [GST], 101083114 [GST], 101083370 [GST], 101092550 [GST], 101092798 [GST], 101100824 [GST], 101084793 [GST]); TXNRD1/TXNRD3/TXNRD2
* 4-Hydroxynonenal -| KEAP1
* Superoxide -| KEAP1
* Hydrogen peroxide -| KEAP1
* Hydroperoxyl radical -| KEAP1
* Hydroxyl radical -| KEAP1
* FASLG -> FAS
* FAS -> FADD
* FADD -> CASP8
* CASP8 -> BID
* BID ..> 101098213 [CYC] group (101098213 [CYC], 101088122 [CYC], 101100947 [CYC], 101088339 [CYC], 109503558 [CYC])
* 101098213 [CYC] group -> CASP9
* 101098213 [CYC] group --- APAF1
* CASP9 -> CASP3/CASP7
* TGFB1/TGFB2/TGFB3 -> the complex of TGFBR1 + TGFBR2
* the complex of TGFBR1 + TGFBR2 -/- SMAD2/SMAD3
* SMAD2/SMAD3 --- SMAD4
* CASP3 -> DCC
* DCC -/- the complex of CASP9 + APPL1
* the complex of CASP9 + APPL1 -/- CASP3
* KIF7 --- SUFU
* Nitric oxide -| KEAP1
* BCL2L1 -| BAX; BAK1
* BAK1 -> 101098213 [CYC] group
* BAX -> 101098213 [CYC] group
* PMAIP1 -| BCL2
* BCL2 -| BAX
* BAD -| BCL2
* BBC3 -| BCL2
* BCL2L11 -| BCL2
* MECOM -> the complex of CTBP1/CTBP2 + HDAC2/HDAC1
* WNT1 group -> the complex of FZD1 group (FZD1, FZD7, FZD2, FZD3, FZD4, FZD8, FZD5, FZD6, FZD9, FZD10) + LRP5/LRP6
* the complex of FZD1 group + LRP5/LRP6 -> DVL2/DVL1/DVL3
* DVL2/DVL1/DVL3 -| GSK3B
* GSK3B -/- CTNNB1
* CTNNB1 -> TCF7 group (TCF7, TCF7L1, TCF7L2, LEF1)
* TCF7 group => BIRC5; MYC; CCND1
* F2 -> F2R group (F2R, F2RL3, LPAR1, LPAR2, LPAR3, LPAR4, LPAR5, LPAR6, AGTR1); CXCR4
* AGT -> F2R group; CXCR4
* FRAT1/FRAT2 --- DVL2/DVL1/DVL3
* RUNX1/MECOM -> the complex of CTBP1/CTBP2 + HDAC2/HDAC1
* Prostaglandin E2 -> PTGER1 group (PTGER1, PTGER2, PTGER3, PTGER4)
* CXCL12 -> CXCR4
* 1-Acyl-sn-glycerol 3-phosphate -> F2R group; CXCR4
* CDKN2A -/- MDM2
* MDM2 -| TP53
* TP53 -/- CDKN1A; GADD45B/GADD45G; BAK1; POLK; BAX; DDB2
* CDKN1A -| the complex of CCND1/CCND2/CCND3 + CDK4/CDK6
* the complex of CCND1/CCND2/CCND3 + CDK4/CDK6 phosphorylates RB1
* RB1 -+- E2F1/E2F2/E2F3
* COL4A6 group (COL4A6, COL4A5, COL4A2, COL4A1, COL4A3, COL4A4, LAMA1, LAMA2, LAMA3, LAMA5, LAMA4, LAMB1, LAMB2, LAMB3, LAMB4, LAMC1, LAMC2, LAMC3, FN1) -> the complex of ITGB1 + ITGA2 group (ITGA2, ITGA2B, ITGA3, ITGA6, ITGAV)
* the complex of ITGB1 + ITGA2 group -> PTK2
* PTK2 -> PIK3CD group (PIK3CD, PIK3CB, PIK3CA, PIK3R1, PIK3R3, PIK3R2)
* PIK3CD group -> Phosphatidylinositol-3,4,5-trisphosphate
* Phosphatidylinositol-3,4,5-trisphosphate -> AKT1/AKT3/AKT2
* AKT1/AKT3/AKT2 -| GSK3B; CASP9; BAD; FOXO1; CDKN1B; CDKN1A (phosphorylation)
* AKT1/AKT3/AKT2 -> CHUK/IKBKB/IKBKG; MTOR; MDM2 (phosphorylation)
* CHUK/IKBKB/IKBKG phosphorylates NFKBIA
* NFKBIA -+- NFKB1/NFKB2/RELA
* NFKB1/NFKB2/RELA => PTGS2; NOS2; BCL2; BIRC2 group (BIRC2, XIAP, BIRC7, 101083444 [BIRC2_3]); BCL2L1; TRAF1 group (TRAF1, TRAF2, TRAF3, TRAF4, TRAF5, TRAF6); CCND1
* MTOR -> RPS6KB2/RPS6KB1 (phosphorylation)
* BAD -| BCL2L1
* F2 -> EDNRA/EDNRB/101082667 [BDKRB2]
* EDNRA/EDNRB/101082667 [BDKRB2] -> GNAQ/GNA11
* GNAQ/GNA11 -> PLCB2 group (PLCB2, PLCB3, PLCB1, PLCB4)
* PLCB2 group -> D-myo-Inositol 1,4,5-trisphosphate; Diacylglycerol; Calcium cation
* Calcium cation -> RASGRP1 group (RASGRP1, RASGRP2, RASGRP3, RASGRP4)
* RASGRP1 group -> KRAS/HRAS/NRAS
* KRAS/HRAS/NRAS -> ARAF/BRAF/RAF1; PIK3CD group; RASSF1; RALGDS/102899245 [RALGDS]
* ARAF/BRAF/RAF1 -> MAP2K1/MAP2K2 (phosphorylation)
* MAP2K1/MAP2K2 -> MAPK1/MAPK3 (phosphorylation)
* MAPK1/MAPK3 -> JUN; FOS; MYC; ETS1; RPS6KA5 (phosphorylation)
* MYC => VEGFA group; CXCL8/101093854 [IL8]; MMP1 group (MMP1, MMP2, MMP9, 101083957 [MMP1]); CCND1; CDK4
* FOS => VEGFA group; CXCL8/101093854 [IL8]; MMP1 group; CCND1; CDK4
* JUN => VEGFA group; CXCL8/101093854 [IL8]; MMP1 group; CCND1; CDK4
* RPS6KA5 => MYC
* ETS1 => VEGFA group; MMP1 group; CXCL8/101093854 [IL8]; CCND1; CDK4
* RASSF1 -/- STK4; CCND1
* RALGDS/102899245 [RALGDS] -> RALA/RALB; RAC1 group (RAC1, RAC2, RAC3, RHOA)
* RAC1 group ..> MAPK8/MAPK10/MAPK9
* RALA/RALB -> RALBP1; PLD1/PLD2
* PLD1/PLD2 -> Phosphatidate
* RALBP1 -| CDC42 group (CDC42, RAC1, RAC2, RAC3, 101082454 [CDC42])
* Diacylglycerol -> PRKCA/PRKCB/PRKCG; RASGRP1 group
* KNG1 -> EDNRA/EDNRB/101082667 [BDKRB2]
* EDN1 -> EDNRA/EDNRB/101082667 [BDKRB2]
* BCR/ABL1 -> STAT5A/STAT5B; GRB2
* BCR/ABL1 -> the complex of CRKL/CRK + CBL (phosphorylation)
* the complex of CRKL/CRK + CBL -> PIK3CD group
* STAT5A/STAT5B => BCL2L1; PIM1/PIM2
* GRB2 -> SOS1/SOS2
* SOS1/SOS2 -> KRAS/HRAS/NRAS
* PTEN -/- Phosphatidylinositol-3,4,5-trisphosphate
* NKX3-1 -/- AKT1/AKT3/AKT2
* CDKN2A -/- the complex of CCND1/CCND2/CCND3 + CDK4/CDK6
* TERT -> DNA
* the complex of MYC + MAX -| ZBTB17
* the complex of MYC + MAX => CKS1B/CKS2
* ZBTB17 => CDKN2B
* CDKN2B -| the complex of CCND1/CCND2/CCND3 + CDK4/CDK6
* CKS1B/CKS2 -> the complex of SKP2 + SKP1 group (SKP1, CUL1, RBX1, 101084045 [SKP1])
* the complex of SKP2 + SKP1 group -| CDKN1B
* CDKN1B -| the complex of CDK2 + CCNE1/CCNE2
* the complex of CDK2 + CCNE1/CCNE2 phosphorylates RB1
* AGT -> EDNRA/EDNRB/101082667 [BDKRB2]
* IL2 group (IL2, IL4, IL5, IL6, IL7, IL12A, IL12B, IL13, IL15, IL23A, EPO, IFNA8, IFNA7, IFNA5, IFNG, 111560806 [IL3], 101088440 [IFNA], 101081371 [IFNA], 111557596 [IFNA]) -> IL2RA group (IL2RA, IL2RB, IL2RG, IL3RA, IL4R, CSF2RB, IL5RA, IL6R, IL6ST, IL7R, IL12RB1, IL12RB2, IL13RA1, IL15RA, IL23R, EPOR, IFNAR1, IFNAR2, IFNGR1, IFNGR2)
* IL2RA group -> JAK1/JAK2/JAK3
* JAK1/JAK2/JAK3 -> STAT3; STAT1; STAT5A/STAT5B; STAT2/STAT4/STAT6 (phosphorylation)
* STAT3 => VEGFA group
* STAT1 => VEGFA group
* TGFA -> EGFR
* EGFR -> PIK3CD group; JAK1/JAK2/JAK3; PLCG1/PLCG2
* PLCG1/PLCG2 -> Diacylglycerol; Calcium cation
* PRKCA/PRKCB/PRKCG -> ARAF/BRAF/RAF1; ELK1
* PRKCA/PRKCB/PRKCG ..> KRAS/HRAS/NRAS
* Calcium cation -> PRKCA/PRKCB/PRKCG; CALM2 group (CALM2, CALM3, CALM1, CALML6, CALML4, 101099307 [CALM], 102902667 [CALM], 101097703 [CALM])
* CALM2 group -> CAMK2D group (CAMK2D, CAMK2G, CAMK2A, CAMK2B)
* CAMK2D group -> KRAS/HRAS/NRAS (indirect effect)
* PDGFA/PDGFB -> PDGFRA/PDGFRB
* PDGFRA/PDGFRB -> PLCG1/PLCG2; GRB2; PIK3CD group
* IGF1/IGF2 -> IGF1R
* IGF1R -> PLCG1/PLCG2; GRB2; PIK3CD group
* KITLG -> KIT
* KIT -> PIK3CD group; GRB2
* FLT3LG -> FLT3
* FLT3 -> PIK3CD group; GRB2
* EGF -> EGFR
* ERBB2 -> PIK3CD group; JAK1/JAK2/JAK3
* EML4/ALK -> JAK1/JAK2/JAK3; PIK3CD group
* EML4/ALK -> KRAS/HRAS/NRAS (indirect effect)
* RASSF5 --- RASSF1
* HGF -> MET
* MET -> GRB2
* FGF1 group (FGF1, FGF2, FGF5, FGF9, FGF17, FGF6, FGF16, FGF7, FGF18, FGF4, FGF3, FGF8, FGF22, FGF10, FGF20, FGF19, FGF21, FGF23) -> FGFR1 group (FGFR1, FGFR2, FGFR3, FGFR4)
* FGFR1 group -> GRB2
* NTRK1 group (NTRK1, TPM3, TPR, TFG) ..> KRAS/HRAS/NRAS
* RET/CCDC6/NCOA4 ..> KRAS/HRAS/NRAS
* RASSF1 -/- KRAS/HRAS/NRAS
* DAPK3/DAPK2/DAPK1 -/- MAPK1/MAPK3
* PAX8/PPARG --- RXRA/RXRB/RXRG
* Estradiol-17beta --- the complex of NCOA1/NCOA3 + FOS/JUN/SP1 + ESR1/ESR2
* the complex of NCOA1/NCOA3 + FOS/JUN/SP1 + ESR1/ESR2 => CCND1; MYC; PPARD
* ZBTB16/RARA => JUP; CCNA2/CCNA1
* JUP => PPARD; MYC; CCND1
* JUP --- TCF7 group
* PML/RARA -| SPI1
* PML/RARA => JUP; CCNA2/CCNA1
* SPI1 -/- CSF3R; CSF2RA/102901718 [CSF2RA]; CSF1R
* RUNX1/RUNX1T1 -| SPI1; CEBPA
* RUNX1/RUNX1T1 => JUP
* RUNX1/RUNX1T1 -/- CSF1R
* CEBPA -/- CSF3R; IL6; E2F1/E2F2/E2F3; MYC
* RUNX1 -/- CSF1R
* EML4/ALK -> PLCG1/PLCG2
* Retinoate/9-cis-Retinoic acid -/- the complex of RARB + RXRA/RXRB/RXRG
* Estradiol-17beta --- ESR1/ESR2

Genes
* DCC (101098832): netrin receptor DCC isoform X1 [K06765]
* CASP3 (493932): caspase-3 [K02187; EC 3.4.22.56]
* CASP9 (768260): caspase-9 isoform X1 [K04399; EC 3.4.22.62]
* APPL1 (101096960): DCC-interacting protein 13-alpha isoform X1 [K08733]
* CDH1 (101095391): cadherin-1 [K05689]
* CTNNB1 (101097342): catenin beta-1 isoform X1 [K02105]
* CTNNA1 (101089324): catenin alpha-1 [K05691]
* CTNNA2 (101088568): catenin alpha-2 isoform X1 [K05691]
* CTNNA3 (101086346): catenin alpha-3 [K05691]
* AXIN1 (101088804): axin-1 isoform X1 [K02157]
* AXIN2 (101093061): axin-2 isoform X1 [K04385]
* APC (101096138): adenomatous polyposis coli protein isoform X5 [K02085]
* APC2 (101097211): adenomatous polyposis coli protein 2 isoform X1 [K02085]
* GSK3B (101081660): glycogen synthase kinase-3 beta isoform X2 [K03083; EC 2.7.11.26]
* TCF7 (101098768): transcription factor 7 isoform X1 [K02620]
* TCF7L1 (101089850): transcription factor 7-like 1 isoform X1 [K04490]
* TCF7L2 (101095618): transcription factor 7-like 2 isoform X1 [K04491]
* LEF1 (101088077): lymphoid enhancer-binding factor 1 isoform X2 [K04492]
* BIRC5 (493835): baculoviral IAP repeat-containing protein 5 [K08731]
* MYC (100379628): myc proto-oncogene protein [K04377]
* CCND1 (100037407): G1/S-specific cyclin-D1 [K04503]
* WNT1 (101094190): proto-oncogene Wnt-1 [K03209]
* WNT2 (493672): protein Wnt-2 precursor [K00182]
* WNT2B (101080904): protein Wnt-2b [K00182]
* WNT3 (101088533): proto-oncogene Wnt-3 [K00312]
* WNT3A (101080607): protein Wnt-3a [K00312]
* WNT4 (101095185): protein Wnt-4 isoform X1 [K00408]
* WNT5B (101085809): protein Wnt-5b [K00444]
* WNT5A (101080694): protein Wnt-5a isoform X1 [K00444]
* WNT6 (101099392): protein Wnt-6 [K00445]
* WNT7A (101083664): protein Wnt-7a [K00572]
* WNT7B (101095592): protein Wnt-7b isoform X1 [K00572]
* WNT8A (101089489): protein Wnt-8a [K00714]
* WNT8B (101096357): protein Wnt-8b [K00714]
* WNT9B (101080844): LOW QUALITY PROTEIN: protein Wnt-9b [K01064]
* WNT9A (111560436): protein Wnt-9a isoform X1 [K01064]
* WNT10A (101092455): protein Wnt-10a [K01357]
* WNT10B (101093948): protein Wnt-10b [K01357]
* WNT11 (101100080): protein Wnt-11 [K01384]
* WNT16 (101090252): protein Wnt-16 [K01558]
* FZD1 (101082735): frizzled-1 [K02432]
* FZD7 (101087255): frizzled-7 [K02432]
* FZD2 (101085253): frizzled-2 [K02235]
* FZD3 (101095250): frizzled-3 isoform X1 [K02329]
* FZD4 (101093710): frizzled-4 isoform X1 [K02354]
* FZD8 (101101229): frizzled-8 [K02375]
* FZD5 (101097508): frizzled-5 [K02375]
* FZD6 (101101443): frizzled-6 [K02376]
* FZD9 (101087697): frizzled-9 [K02842]
* FZD10 (101081169): frizzled-10 [K02842]
* LRP5 (101084481): low-density lipoprotein receptor-related protein 5 [K03068]
* LRP6 (101082246): low-density lipoprotein receptor-related protein 6 [K03068]
* DVL2 (101094385): segment polarity protein dishevelled homolog DVL-2 isoform X1 [K02353]
* DVL1 (101084782): segment polarity protein dishevelled homolog DVL-1 isoform X1 [K02353]
* DVL3 (101095675): segment polarity protein dishevelled homolog DVL-3 isoform X2 [K02353]
* FRAT1 (101087686): proto-oncogene FRAT1 [K03069]
* FRAT2 (105261037): GSK-3-binding protein FRAT2 [K03096]
* F2 (101090463): prothrombin [K01313; EC 3.4.21.5]
* AGT (101093714): angiotensinogen [K09821]
* F2R (101100861): proteinase-activated receptor 1 [K03914]
* F2RL3 (101081027): proteinase-activated receptor 4 isoform X1 [K04236]
* LPAR1 (101092556): lysophosphatidic acid receptor 1 [K04289]
* LPAR2 (101100950): lysophosphatidic acid receptor 2 [K04291]
* LPAR3 (101097996): lysophosphatidic acid receptor 3 [K04294]
* LPAR4 (101087973): lysophosphatidic acid receptor 4 [K04275]
* LPAR5 (102899848): lysophosphatidic acid receptor 5 [K08390]
* LPAR6 (101095629): lysophosphatidic acid receptor 6 [K04273]
* AGTR1 (101082936): type-1 angiotensin II receptor [K04166]
* GNA12 (101093316): guanine nucleotide-binding protein subunit alpha-12 [K04346]
* GNA13 (101087625): guanine nucleotide-binding protein subunit alpha-13 [K04639]
* ARHGEF12 (101085657): rho guanine nucleotide exchange factor 12 isoform X1 [K07532]
* ARHGEF11 (101080861): rho guanine nucleotide exchange factor 11 isoform X1 [K12331]
* ARHGEF1 (101083892): LOW QUALITY PROTEIN: rho guanine nucleotide exchange factor 1 [K12330]
* PLEKHG5 (101094361): pleckstrin homology domain-containing family G member 5 isoform X1 [K19464]
* RHOA (101084011): transforming protein RhoA [K04513]
* ROCK1 (101092552): rho-associated protein kinase 1 isoform X1 [K04514; EC 2.7.11.39]
* ROCK2 (101094501): rho-associated protein kinase 2 isoform X1 [K17388; EC 2.7.11.39]
* CXCL12 (493806): stromal cell-derived factor 1 precursor [K10031]
* CXCR4 (493676): C-X-C chemokine receptor type 4 [K04189]
* GNAI1 (101092837): guanine nucleotide-binding protein G(i) subunit alpha-1 isoform X1 [K04630]
* GNAI3 (101100320): guanine nucleotide-binding protein G(k) subunit alpha [K04630]
* GNAI2 (101089679): guanine nucleotide-binding protein G(i) subunit alpha-2 [K04630]
* PTGER1 (101097794): LOW QUALITY PROTEIN: prostaglandin E2 receptor EP1 subtype [K04258]
* PTGER2 (100169967): prostaglandin E2 receptor EP2 subtype [K04259]
* PTGER3 (101083952): LOW QUALITY PROTEIN: prostaglandin E2 receptor EP3 subtype [K04260]
* PTGER4 (100169968): prostaglandin E2 receptor EP4 subtype [K04261]
* 101098453: LOW QUALITY PROTEIN: guanine nucleotide-binding protein G(s) subunit alpha isoforms XLas [K04632]
* 102900772: neuroendocrine secretory protein 55 [K04632]
* ADCY1 (101101375): adenylate cyclase type 1 [K08041; EC 4.6.1.1]
* ADCY2 (101094327): adenylate cyclase type 2 isoform X1 [K08042; EC 4.6.1.1]
* ADCY3 (101088157): adenylate cyclase type 3 isoform X1 [K08043; EC 4.6.1.1]
* ADCY4 (101097735): adenylate cyclase type 4 [K08044; EC 4.6.1.1]
* ADCY5 (101100749): adenylate cyclase type 5 isoform X2 [K08045; EC 4.6.1.1]
* ADCY6 (101091211): adenylate cyclase type 6 isoform X2 [K08046; EC 4.6.1.1]
* ADCY7 (101094148): adenylate cyclase type 7 isoform X1 [K08047; EC 4.6.1.1]
* ADCY8 (101087555): adenylate cyclase type 8 isoform X1 [K08048; EC 4.6.1.1]
* ADCY9 (101095942): adenylate cyclase type 9 [K08049; EC 4.6.1.1]
* PRKACA (101090494): cAMP-dependent protein kinase catalytic subunit alpha isoform X3 [K04345; EC 2.7.11.11]
* PRKACB (101095353): cAMP-dependent protein kinase catalytic subunit beta isoform X1 [K04345; EC 2.7.11.11]
* GNB1 (101086580): guanine nucleotide-binding protein G(I)/G(S)/G(T) subunit beta-1 [K04536]
* GNB2 (101093317): guanine nucleotide-binding protein G(I)/G(S)/G(T) subunit beta-2 [K04537]
* GNB3 (101084799): LOW QUALITY PROTEIN: guanine nucleotide-binding protein G(I)/G(S)/G(T) subunit beta-3 [K07825]
* GNB4 (101091855): guanine nucleotide-binding protein subunit beta-4 [K04538]
* GNB5 (101081809): guanine nucleotide-binding protein subunit beta-5 isoform X1 [K04539]
* GNG2 (101097491): guanine nucleotide-binding protein G(I)/G(S)/G(O) subunit gamma-2 [K07826]
* GNG3 (101091560): guanine nucleotide-binding protein G(I)/G(S)/G(O) subunit gamma-3 [K04540]
* 123380358: guanine nucleotide-binding protein G(I)/G(S)/G(O) subunit gamma-3-like [K04540]
* GNG4 (101081928): guanine nucleotide-binding protein G(I)/G(S)/G(O) subunit gamma-4 isoform X1 [K04541]
* GNG5 (111561761): guanine nucleotide-binding protein G(I)/G(S)/G(O) subunit gamma-5 [K04542]
* GNG7 (101088219): guanine nucleotide-binding protein G(I)/G(S)/G(O) subunit gamma-7 [K04543]
* GNG8 (101090817): guanine nucleotide-binding protein G(I)/G(S)/G(O) subunit gamma-8 isoform X2 [K04544]
* GNG10 (111557526): guanine nucleotide-binding protein G(I)/G(S)/G(O) subunit gamma-10 [K04545]
* GNG11 (101088915): guanine nucleotide-binding protein G(I)/G(S)/G(O) subunit gamma-11 [K04546]
* GNG14 (101084346): putative guanine nucleotide-binding protein G(I)/G(S)/G(O) subunit gamma-14 [K04347]
* GNG12 (101089378): guanine nucleotide-binding protein G(I)/G(S)/G(O) subunit gamma-12 [K04347]
* GNG13 (101086526): guanine nucleotide-binding protein G(I)/G(S)/G(O) subunit gamma-13 [K04547]
* GNGT1 (101088476): guanine nucleotide-binding protein G(T) subunit gamma-T1 [K04548]
* GNGT2 (101096184): guanine nucleotide-binding protein G(I)/G(S)/G(O) subunit gamma-T2 [K04549]
* COL4A6 (101089498): collagen alpha-6(IV) chain isoform X1 [K06237]
* COL4A5 (101093002): collagen alpha-5(IV) chain isoform X4 [K06237]
* COL4A2 (101096282): collagen alpha-2(IV) chain [K06237]
* COL4A1 (101096030): collagen alpha-1(IV) chain [K06237]
* COL4A3 (101087512): collagen alpha-3(IV) chain isoform X1 [K06237]
* COL4A4 (101091469): LOW QUALITY PROTEIN: collagen alpha-4(IV) chain [K06237]
* LAMA1 (101083299): laminin subunit alpha-1 isoform X2 [K05637]
* LAMA2 (101092612): LOW QUALITY PROTEIN: laminin subunit alpha-2 [K05637]
* LAMA3 (101100161): laminin subunit alpha-3 isoform X5 [K06240]
* LAMA5 (101083923): LOW QUALITY PROTEIN: laminin subunit alpha-5 [K06240]
* LAMA4 (101086907): laminin subunit alpha-4 isoform X2 [K06241]
* LAMB1 (101080367): laminin subunit beta-1 [K05636]
* LAMB2 (101082047): laminin subunit beta-2 isoform X1 [K06243]
* LAMB3 (101088641): laminin subunit beta-3 [K06244]
* LAMB4 (101101552): laminin subunit beta-4 isoform X1 [K06245]
* LAMC1 (101090321): laminin subunit gamma-1 [K05635]
* LAMC2 (101089571): laminin subunit gamma-2 [K06246]
* LAMC3 (101098499): LOW QUALITY PROTEIN: laminin subunit gamma-3 [K06247]
* FN1 (101081746): fibronectin isoform X1 [K05717]
* ITGA2 (101090237): integrin alpha-2 [K06481]
* ITGA2B (101100930): integrin alpha-IIb [K06476]
* ITGA3 (101093156): integrin alpha-3 isoform X2 [K06482]
* ITGA6 (101092454): LOW QUALITY PROTEIN: integrin alpha-6 [K06485]
* ITGAV (101085820): LOW QUALITY PROTEIN: integrin alpha-V [K06487]
* ITGB1 (751821): integrin beta-1 precursor [K05719]
* PTK2 (101095952): focal adhesion kinase 1 isoform X1 [K05725; EC 2.7.10.2]
* PIK3CD (101094274): phosphatidylinositol 4,5-bisphosphate 3-kinase catalytic subunit delta isoform isoform X1 [K00922; EC 2.7.1.153]
* PIK3CB (101091892): LOW QUALITY PROTEIN: phosphatidylinositol 4,5-bisphosphate 3-kinase catalytic subunit beta isoform [K00922; EC 2.7.1.153]
* PIK3CA (101097413): phosphatidylinositol 4,5-bisphosphate 3-kinase catalytic subunit alpha isoform [K00922; EC 2.7.1.153]
* PIK3R1 (100271864): phosphatidylinositol 3-kinase regulatory subunit alpha isoform X3 [K02649]
* PIK3R3 (101093286): phosphatidylinositol 3-kinase regulatory subunit gamma isoform X1 [K02649]
* PIK3R2 (101093586): phosphatidylinositol 3-kinase regulatory subunit beta [K02649]
* PTEN (101091813): phosphatidylinositol 3,4,5-trisphosphate 3-phosphatase and dual-specificity protein phosphatase PTEN isoform X1 [K01110; EC 3.1.3.16, 3.1.3.48, 3.1.3.67]
* NKX3-1 (105260486): homeobox protein Nkx-3.1 [K09348]
* AKT1 (101087931): RAC-alpha serine/threonine-protein kinase [K04456; EC 2.7.11.1]
* AKT3 (101092818): RAC-gamma serine/threonine-protein kinase isoform X2 [K04456; EC 2.7.11.1]
* AKT2 (100499544): RAC-beta serine/threonine-protein kinase isoform X1 [K04456; EC 2.7.11.1]
* CHUK (101095617): inhibitor of nuclear factor kappa-B kinase subunit alpha isoform X1 [K04467; EC 2.7.11.10]
* IKBKB (100142682): inhibitor of nuclear factor kappa-B kinase subunit beta isoform X2 [K07209; EC 2.7.11.10]
* IKBKG (101086544): NF-kappa-B essential modulator isoform X1 [K07210]
* NFKBIA (101090622): NF-kappa-B inhibitor alpha [K04734]
* NFKB1 (100142683): nuclear factor NF-kappa-B p105 subunit isoform X1 [K02580]
* NFKB2 (101080578): nuclear factor NF-kappa-B p100 subunit isoform X1 [K04469]
* RELA (101096604): transcription factor p65 [K04735]
* PTGS2 (100126581): prostaglandin G/H synthase 2 precursor [K11987; EC 1.14.99.1]
* NOS2 (101087020): nitric oxide synthase, inducible isoform X2 [K13241; EC 1.14.13.39]
* BCL2 (493934): apoptosis regulator Bcl-2 [K02161]
* 101083444: baculoviral IAP repeat-containing protein 3 [K16060]
* BIRC2 (101101663): baculoviral IAP repeat-containing protein 2 [K16060]
* XIAP (101090594): LOW QUALITY PROTEIN: E3 ubiquitin-protein ligase XIAP [K04725; EC 2.3.2.27]
* BIRC7 (101080371): baculoviral IAP repeat-containing protein 7 isoform X1 [K16061]
* BCL2L1 (493701): bcl-2-like protein 1 [K04570]
* TRAF1 (101087620): TNF receptor-associated factor 1 isoform X1 [K03172]
* TRAF2 (101096363): TNF receptor-associated factor 2 isoform X1 [K03173; EC 2.3.2.27]
* TRAF3 (101096739): TNF receptor-associated factor 3 isoform X1 [K03174]
* TRAF4 (101096365): TNF receptor-associated factor 4 [K09848]
* TRAF5 (101086032): TNF receptor-associated factor 5 isoform X1 [K09849]
* TRAF6 (101099750): TNF receptor-associated factor 6 [K03175; EC 2.3.2.27]
* MTOR (101098152): serine/threonine-protein kinase mTOR isoform X1 [K07203; EC 2.7.11.1]
* RPS6KB2 (101091812): ribosomal protein S6 kinase beta-2 isoform X3 [K04688; EC 2.7.11.1]
* RPS6KB1 (101092561): ribosomal protein S6 kinase beta-1 isoform X1 [K04688; EC 2.7.11.1]
* BAD (768269): bcl2-associated agonist of cell death [K02158]
* FOXO1 (101096628): forkhead box protein O1 [K07201]
* MDM2 (493939): E3 ubiquitin-protein ligase Mdm2 [K06643; EC 2.3.2.27]
* TP53 (493847): cellular tumor antigen p53 [K04451]
* CDKN1B (493958): cyclin-dependent kinase inhibitor 1B [K06624]
* CDKN1A (493943): cyclin-dependent kinase inhibitor 1 [K06625]
* BCR (101101671): breakpoint cluster region protein isoform X1 [K08878; EC 2.7.11.1]
* ABL1 (101087622): tyrosine-protein kinase ABL1 isoform X1 [K06619; EC 2.7.10.2]
* CRKL (101084908): crk-like protein [K04438]
* CRK (101086100): adapter molecule crk isoform X1 [K04438]
* CBL (101096508): E3 ubiquitin-protein ligase CBL [K04707; EC 2.3.2.27]
* STAT5A (101090913): signal transducer and activator of transcription 5A isoform X1 [K11223]
* STAT5B (101090663): LOW QUALITY PROTEIN: signal transducer and activator of transcription 5B [K11224]
* PIM1 (493888): serine/threonine-protein kinase pim-1 [K04702; EC 2.7.11.1]
* PIM2 (101098037): serine/threonine-protein kinase pim-2 [K08806; EC 2.7.11.1]
* KNG1 (101099143): kininogen-1 isoform X1 [K03898]
* EDN1 (494214): endothelin-1 precursor [K16366]
* 101082667: B2 bradykinin receptor isoform X1 [K03916]
* EDNRA (101083419): endothelin-1 receptor [K04197]
* EDNRB (101086531): endothelin receptor type B [K04198]
* GNAQ (101094708): guanine nucleotide-binding protein G(q) subunit alpha isoform X2 [K04634]
* GNA11 (101086541): guanine nucleotide-binding protein subunit alpha-11 [K04635]
* PLCB2 (101090942): 1-phosphatidylinositol 4,5-bisphosphate phosphodiesterase beta-2 isoform X1 [K05858; EC 3.1.4.11]
* PLCB3 (101092961): 1-phosphatidylinositol 4,5-bisphosphate phosphodiesterase beta-3 isoform X1 [K05858; EC 3.1.4.11]
* PLCB1 (101092262): 1-phosphatidylinositol 4,5-bisphosphate phosphodiesterase beta-1 isoform X1 [K05858; EC 3.1.4.11]
* PLCB4 (101090005): 1-phosphatidylinositol 4,5-bisphosphate phosphodiesterase beta-4 isoform X1 [K05858; EC 3.1.4.11]
* PRKCA (101086433): protein kinase C alpha type isoform X1 [K02677; EC 2.7.11.13]
* PRKCB (101088970): protein kinase C beta type isoform X3 [K19662; EC 2.7.11.13]
* PRKCG (101082196): protein kinase C gamma type [K19663; EC 2.7.11.13]
* IL2 (751114): interleukin-2 precursor [K05429]
* 111560806: interleukin-3-like [K04736]
* IL4 (751514): interleukin-4 precursor [K05430]
* IL5 (493803): interleukin-5 precursor [K05428]
* IL6 (493687): interleukin-6 precursor [K05405]
* IL7 (101084597): interleukin-7 isoform X1 [K05431]
* IL12A (493741): interleukin-12 subunit alpha precursor [K05406]
* IL12B (768273): interleukin-12 subunit beta precursor [K05425]
* IL13 (101084678): interleukin-13 isoform X2 [K05435]
